One subsystem of EMBL GEMs Rosenbergiella nectarea 8N4, a genome-scale metabolic model of Rosenbergiella nectarea 8N4: 8 reactions and 10 genes.
The model file names no subsystems; reactions are grouped by the subsystem or pathway that their identifiers have in BiGG, VMH, KEGG or MetaCyc, so a group may be only a fragment of its pathway.

1. Alanine racemase, EC 5.1.1.1
   L-Alanine <-> D-Alanine  (cytosol)
   Genes: WP_092675259.1

2. D-Amino acid dehydrogenase, EC 1.4.99.1
   D-Alanine + FAD + H2O -> FADH2 + Ammonium + Pyruvate  (cytosol)
   Genes: WP_092675255.1

3. L-alanine transaminase, EC 2.6.1.2
   2-Oxoglutarate + L-Alanine <-> L-Glutamate + Pyruvate  (cytosol)
   Genes: WP_092671903.1 or WP_092676507.1 or WP_092677472.1

4. Aspartate transaminase, EC 2.6.1.1
   2-Oxoglutarate + L-Aspartate <-> L-Glutamate + Oxaloacetate  (cytosol)
   Genes: WP_092674680.1 or WP_092678231.1

5. L-asparaginase, EC 3.5.1.38
   L-Asparagine + H2O -> L-Aspartate + Ammonium  (periplasm)
   Genes: WP_092675289.1

6. L-asparaginase, EC 3.5.1.38
   L-Asparagine + H2O -> L-Aspartate + Ammonium  (cytosol)
   Genes: WP_092675289.1

7. Asparagine synthase (glutamine-hydrolysing), EC 6.3.5.4
   L-Aspartate + ATP + L-Glutamine + H2O -> AMP + L-Asparagine + L-Glutamate + H+ + Diphosphate  (cytosol)
   Genes: WP_092674368.1

8. L-aspartase, EC 4.3.1.1
   L-Aspartate -> Fumarate + Ammonium  (cytosol)
   Genes: WP_092671695.1

Subsystem: Alanine and Aspartate Metabolism